Organism: Photobacterium aquae. Proteins placed by automatic annotation (unreviewed entries).

Member: D-glycero-beta-D-manno-heptose-7-phosphate kinase (EC 2.7.1.167); D-glycero-beta-D-manno-heptose 1-phosphate adenylyltransferase (EC 2.7.7.70). Genes: hldE (ABT56_21675, A0A0J1GR81)
  D-glycero-beta-D-manno-heptose 7-phosphate + ATP = D-glycero-beta-D-manno-heptose 1,7-bisphosphate + ADP + H(+) [RHEA:27473]
  D-glycero-beta-D-manno-heptose 1-phosphate + ATP + H(+) = ADP-D-glycero-beta-D-manno-heptose + diphosphate [RHEA:27465]
Member: lipid IVA 3-deoxy-D-manno-octulosonic acid transferase (EC 2.4.99.12). Genes: ABT56_05005 (A0A0J1H6U3)
  lipid IVA (E. coli) + CMP-3-deoxy-beta-D-manno-octulosonate = alpha-Kdo-(2->6)-lipid IVA (E. coli) + CMP + H(+) [RHEA:28066]
Member: 3-deoxy-D-manno-octulosonic acid kinase (EC 2.7.1.166). Genes: kdkA (ABT56_05105, A0A0J1H6W2)
  an alpha-Kdo-(2->6)-lipid IVA + ATP = a 4-O-phospho-alpha-Kdo-(2->6)-lipid IVA + ADP + H(+) [RHEA:74271]

Pathway: LPS core biosynthesis (bacterial outer membrane biogenesis) in Photobacterium aquae.
